A KEGG organism pathway
Organism: Brassica napus (rape) (Eukaryotes > Plants > Eudicots > Mustard family)
The steps and any description are KEGG's general ones. This genome's genes are matched to them by orthology.

Reactions
Cinnamoyl-CoA => p-Coumaroyl-CoA. Cinnamoyl-CoA + [Reduced NADPH---hemoprotein reductase] + Oxygen <=> p-Coumaroyl-CoA + [Oxidized NADPH---hemoprotein reductase] + H2O (R08815, EC 1.14.14.91). Catalysed by trans-cinnamate 4-monooxygenase: 106348398, 106348399, 106387868, 106387869, 106437590, 106437591, 106446415, 106451418, 111205796, 125574765, 125608065.
p-Coumaroyl-CoA => 4-Coumaroylshikimate. p-Coumaroyl-CoA + Shikimate <=> CoA + 4-Coumaroylshikimate (R02416, EC 2.3.1.133). Catalysed by shikimate O-hydroxycinnamoyltransferase: 106374616, 106380692, 106387187, 106387188, 106387189, 106387190, 106395458, 106395585, 106396668, 106405249, 106426290, 106430971, 106435490, 106435508, 106436771, 106436791, 106446740.
4-Coumaroylshikimate => 5-O-Caffeoylshikimic acid. 4-Coumaroylshikimate + [Reduced NADPH---hemoprotein reductase] + Oxygen <=> 5-O-Caffeoylshikimic acid + [Oxidized NADPH---hemoprotein reductase] + H2O (R06582, EC 1.14.14.96). Catalysed by 5-O-(4-coumaroyl)-D-quinate 3'-monooxygenase: 106352767, 106386334, 106391625, 106395719, 106431114, 106438010, 106454525.
5-O-Caffeoylshikimic acid => Caffeoyl-CoA. 5-O-Caffeoylshikimic acid + CoA <=> Caffeoyl-CoA + Shikimate (R07433, EC 2.3.1.133). Catalysed by shikimate O-hydroxycinnamoyltransferase: 106374616, 106380692, 106387187, 106387188, 106387189, 106387190, 106395458, 106395585, 106396668, 106405249, 106426290, 106430971, 106435490, 106435508, 106436771, 106436791, 106446740.
Caffeoyl-CoA => Feruloyl-CoA. S-Adenosyl-L-methionine + Caffeoyl-CoA <=> S-Adenosyl-L-homocysteine + Feruloyl-CoA (R01942, EC 2.1.1.104). Catalysed by caffeoyl-CoA O-methyltransferase: 106353993, 106357144, 106359564, 106361053, 106361078, 106361880, 106381122, 106381124, 106381125, 106390077, 106390078, 106392316, 106392328, 106401934, 106402264, 106404607, 106414501, 106414755, 106436705, 106441142, 106444299, 111199791, 111214450.
p-Coumaroyl-CoA => p-Coumaroyl quinic acid. p-Coumaroyl-CoA + Quinate <=> CoA + p-Coumaroyl quinic acid (R07432, EC 2.3.1.133). Catalysed by shikimate O-hydroxycinnamoyltransferase: 106374616, 106380692, 106387187, 106387188, 106387189, 106387190, 106395458, 106395585, 106396668, 106405249, 106426290, 106430971, 106435490, 106435508, 106436771, 106436791, 106446740.
p-Coumaroyl quinic acid => Chlorogenate. p-Coumaroyl quinic acid + [Reduced NADPH---hemoprotein reductase] + Oxygen <=> Chlorogenate + [Oxidized NADPH---hemoprotein reductase] + H2O (R04342, EC 1.14.14.96). Catalysed by 5-O-(4-coumaroyl)-D-quinate 3'-monooxygenase: 106352767, 106386334, 106391625, 106395719, 106431114, 106438010, 106454525.
Chlorogenate => Caffeoyl-CoA. Caffeoyl-CoA + Quinate <=> CoA + Chlorogenate (R01945, EC 2.3.1.133). Catalysed by shikimate O-hydroxycinnamoyltransferase: 106374616, 106380692, 106387187, 106387188, 106387189, 106387190, 106395458, 106395585, 106396668, 106405249, 106426290, 106430971, 106435490, 106435508, 106436771, 106436791, 106446740.

The pathway described above: Stilbenoid, diarylheptanoid and gingerol biosynthesis - Brassica napus (rape)
KEGG pathway bna00945
Class: Metabolism > Biosynthesis of other secondary metabolites
